# Pantothenate and CoA biosynthesis - Borrelia miyamotoi CT14D4
KEGG pathway bmiy00770
Organism: Borrelia miyamotoi CT14D4 (Prokaryotes > Bacteria > Spirochaetota > Borrelia)
The steps and any description are KEGG's general ones. This genome's genes are matched to them by orthology.
Class: Metabolism > Metabolism of cofactors and vitamins

Coenzyme A biosynthesis, pantothenate => CoA (module M00120, complete in this genome):
1) Pantothenate => D-4'-Phosphopantothenate. ATP + Pantothenate <=> ADP + D-4'-Phosphopantothenate (R03018, EC 2.7.1.33). Catalysed by type III pantothenate kinase: RJ61_02575.
2) D-4'-Phosphopantothenate => (R)-4'-Phosphopantothenoyl-L-cysteine. CTP + D-4'-Phosphopantothenate + L-Cysteine <=> CMP + Diphosphate + (R)-4'-Phosphopantothenoyl-L-cysteine (R04231, EC 6.3.2.5). Catalysed by phosphopantothenoylcysteine decarboxylase / phosphopantothenate---cysteine ligase: RJ61_04030.
3) (R)-4'-Phosphopantothenoyl-L-cysteine => Pantetheine 4'-phosphate. (R)-4'-Phosphopantothenoyl-L-cysteine <=> Pantetheine 4'-phosphate + CO2 (R03269, EC 4.1.1.36). Catalysed by phosphopantothenoylcysteine decarboxylase / phosphopantothenate---cysteine ligase: RJ61_04030.
4) Pantetheine 4'-phosphate <=> Dephospho-CoA. ATP + Pantetheine 4'-phosphate <=> Diphosphate + Dephospho-CoA (R03035, EC 2.7.7.3). Catalysed by pantetheine-phosphate adenylyltransferase: RJ61_03450.
5) Dephospho-CoA => CoA. ATP + Dephospho-CoA <=> ADP + CoA (R00130, EC 2.7.1.24). Catalysed by dephospho-CoA kinase: RJ61_02685.

Further reactions:
CoA + Apo-[acyl-carrier protein] => Acyl-carrier protein + Adenosine 3',5'-bisphosphate. CoA + Apo-[acyl-carrier protein] <=> Adenosine 3',5'-bisphosphate + Acyl-carrier protein (R01625, EC 2.7.8.7). Catalysed by holo-[acyl-carrier protein] synthase: RJ61_00045.
Pantetheine => Pantetheine 4'-phosphate. ATP + Pantetheine <=> ADP + Pantetheine 4'-phosphate (R02971, EC 2.7.1.33). Catalysed by type III pantothenate kinase: RJ61_02575.
N-((R)-Pantothenoyl)-L-cysteine => (R)-4'-Phosphopantothenoyl-L-cysteine. ATP + N-((R)-Pantothenoyl)-L-cysteine <=> ADP + (R)-4'-Phosphopantothenoyl-L-cysteine (R04391, EC 2.7.1.33). Catalysed by type III pantothenate kinase: RJ61_02575.

Modules complete in this genome:
Coenzyme A biosynthesis, pantothenate => CoA (M00120)
